One subsystem of 1841481 (GEMsforTrophicLevels), a genome-scale metabolic model of Seriola lalandi dorsalis: 22 reactions and 12 genes.

1. HMR_1174, EC 2.3.1.16, 1.1.1.211
   3-oxo-10(R)-hydroxy-octadeca-(6E,8E,12Z)-trienoate + CoA → 8(R)-hydroxy-hexadeca-(4E,6E,10Z)-trienoate + acetyl-CoA  (mitochondria)
   Genes: acaa2 and hadhb and hadhab
   Evidence: PMID 11356170

2. HMR_1175, EC 1.3.3.6
   8(R)-hydroxy-hexadeca-(4E,6E,10Z)-trienoate + O2 → 8(R)-hydroxy-hexadeca-(2E,4E,6E,10Z)-tetraenoate + H2O2  (mitochondria)
   Genes: acox1 or acox3
   Evidence: PMID 11356170

3. HMR_1176, EC 1.3.1.34
   8(R)-hydroxy-hexadeca-(2E,4E,6E,10Z)-tetraenoate + H+ + NADPH → 8(R)-hydroxy-hexadeca-(2E,6E,10Z)-trienoate + NADP+  (mitochondria)
   Genes: decr1 or decr2
   Evidence: PMID 11356170

4. HMR_1177, EC 4.2.1.17
   8(R)-hydroxy-hexadeca-(2E,6E,10Z)-trienoate + H2O → 3(S),8(R)-dihydroxy-(6E,10Z)-hexadecadienoate  (mitochondria)
   Genes: (ENSSLDG00000001555 or echs1) and ehhadh and hadhab
   Evidence: PMID 11356170

5. HMR_1178, EC 1.1.1.35, 1.1.1.211
   3(S),8(R)-dihydroxy-(6E,10Z)-hexadecadienoate + NAD+ → 3-oxo-8(R)-hydroxy-hexadeca-(6E,10Z)-dienoate + H+ + NADH  (mitochondria)
   Genes: hsd17b10 and hadhab and hadh
   Evidence: PMID 11356170

6. HMR_1179, EC 2.3.1.16, 1.1.1.211
   3-oxo-8(R)-hydroxy-hexadeca-(6E,10Z)-dienoate + CoA → 6(R)-hydroxy-tetradeca-(4E,8Z)-dienoate + acetyl-CoA  (mitochondria)
   Genes: acaa2 and hadhb and hadhab
   Evidence: PMID 11356170

7. HMR_1180, EC 1.3.3.6
   6(R)-hydroxy-tetradeca-(4E,8Z)-dienoate + O2 → 6(R)-hydroxy-tetradeca-(2E,4E,8Z)-trienoate + H2O2  (mitochondria)
   Genes: acox1 or acox3
   Evidence: PMID 11356170

8. HMR_1181, EC 1.3.1.34
   6(R)-hydroxy-tetradeca-(2E,4E,8Z)-trienoate + H+ + NADPH ⇌ 6(R)-hydroxy-tetradeca-(2E,8Z)-dienoate + NADP+  (mitochondria)
   Genes: decr1 or decr2
   Evidence: PMID 11356170

9. HMR_1182, EC 4.2.1.17
   6(R)-hydroxy-tetradeca-(2E,8Z)-dienoate + H2O → 3(S),6(R)-dihydroxy-tetradec-(8Z)-enoate  (mitochondria)
   Genes: (ENSSLDG00000001555 or echs1) and ehhadh and hadhab
   Evidence: PMID 11356170

10. HMR_1183, EC 1.1.1.35, 1.1.1.211
   3(S),6(R)-dihydroxy-tetradec-(8Z)-enoate + NAD+ → 3-oxo-6(R)-hydroxy-tetradec-8-cis-enoate + H+ + NADH  (mitochondria)
   Genes: hsd17b10 and hadhab and hadh
   Evidence: PMID 11356170

11. HMR_1184, EC 2.3.1.16, 1.1.1.211
   3-oxo-6(R)-hydroxy-tetradec-8-cis-enoate + CoA → 4(R)-hydroxy-dodec-(6Z)-enoate + acetyl-CoA  (mitochondria)
   Genes: acaa2 and hadhb and hadhab
   Evidence: PMID 11356170

12. HMR_1221, EC 2.3.1.16, 1.1.1.211
   3-oxo-8(S)-hydroxy-hexadeca-(6E,10Z)-dienoate + CoA ⇌ 6(S)-hydroxy-tetradeca-(4E,8Z)-dienoate + acetyl-CoA  (mitochondria)
   Genes: acaa2 and hadhb and hadhab
   Evidence: PMID 11356170

13. HMR_1223, EC 1.3.3.6
   6(S)-hydroxy-tetradeca-(4E,8Z)-dienoate + O2 → 6(S)-hydroxy-tetradeca-(2E,4E,8Z)-trienoate + H2O2  (mitochondria)
   Genes: acox1 or acox3
   Evidence: PMID 11356170

14. HMR_1222, EC 1.3.1.34
   6(S)-hydroxy-tetradeca-(2E,4E,8Z)-trienoate + H+ + NADPH ⇌ 6(S)-hydroxy-tetradeca-(2E,8Z)-dienoate + NADP+  (mitochondria)
   Genes: decr1 or decr2
   Evidence: PMID 11356170

15. HMR_1224, EC 4.2.1.17
   6(S)-hydroxy-tetradeca-(2E,8Z)-dienoate + H2O → 3(S),6(S)-dihydroxy-tetradec-(8Z)-enoate  (mitochondria)
   Genes: (ENSSLDG00000001555 or echs1) and ehhadh and hadhab
   Evidence: PMID 11356170

16. HMR_1225, EC 1.1.1.35, 1.1.1.211
   3(S),6(S)-dihydroxy-tetradec-(8Z)-enoate + NAD+ → 3-oxo-6(S)-hydroxy-tetradec-(8Z)-enoate + H+ + NADH  (mitochondria)
   Genes: hsd17b10 and hadhab and hadh
   Evidence: PMID 11356170

17. HMR_1226, EC 2.3.1.16, 1.1.1.211
   3-oxo-6(S)-hydroxy-tetradec-(8Z)-enoate + CoA → 4(S)-hydroxy-dodec-(6Z)-enoate + acetyl-CoA  (mitochondria)
   Genes: acaa2 and hadhb and hadhab
   Evidence: PMID 11356170

18. HMR_1216, EC 2.3.1.16, 1.1.1.211
   3-oxo-10(S)-hydroxy-octadeca-(6E,8E,12Z)-trienoate + CoA → 8(S)-hydroxy-hexadeca-(4E,6E,10Z)-trienoate + acetyl-CoA  (mitochondria)
   Genes: acaa2 and hadhb and hadhab
   Evidence: PMID 11356170

19. HMR_1217, EC 1.3.3.6
   8(S)-hydroxy-hexadeca-(4E,6E,10Z)-trienoate + O2 → 8(S)-hydroxy-hexadeca-(2E,4E,6E,10Z)-tetraenoate + H2O2  (mitochondria)
   Genes: acox1 or acox3
   Evidence: PMID 11356170

20. HMR_1218, EC 1.3.1.34
   8(S)-hydroxy-hexadeca-(2E,4E,6E,10Z)-tetraenoate + H+ + NADPH → 8(S)-hydroxy-hexadeca-(2E,6E,10Z)-trienoate + NADP+  (mitochondria)
   Genes: decr1 or decr2
   Evidence: PMID 11356170

21. HMR_1219, EC 4.2.1.17
   3(S),8(S)-dihydroxy-(6E,10Z)-hexadecadienoate ⇌ 8(S)-hydroxy-hexadeca-(2E,6E,10Z)-trienoate + H2O  (mitochondria)
   Genes: (ENSSLDG00000001555 or echs1) and ehhadh and hadhab
   Evidence: PMID 11356170

22. HMR_1220, EC 1.1.1.35, 1.1.1.211
   3(S),8(S)-dihydroxy-(6E,10Z)-hexadecadienoate + NAD+ ⇌ 3-oxo-8(S)-hydroxy-hexadeca-(6E,10Z)-dienoate + H+ + NADH  (mitochondria)
   Genes: hsd17b10 and hadhab and hadh
   Evidence: PMID 11356170

Subsystem: Beta oxidation of poly-unsaturated fatty acids (mitochondrial)